Acute myeloid leukemia - Delphinus delphis (saddleback dolphin)
KEGG pathway ddp05221
Organism: Delphinus delphis (saddleback dolphin) (Eukaryotes > Animals > Mammals > Artiodactyla)
Projected from a reference pathway through KEGG orthologs, so not all of it need apply to this organism.
Class: Human Diseases > Cancer: specific types

Interactions and regulation (reference wiring, genes placed by orthology)
KIT activates PIK3CA group (PIK3CA, PIK3CB, PIK3CD, PIK3R3, PIK3R2, PIK3R1), GRB2 and STAT3/132414189 [STAT5A]/132414190 [STAT5B].
GRB2 activates SOS2/SOS1/132422317 [SOS].
SOS2/SOS1/132422317 [SOS] activates HRAS group (HRAS, KRAS, NRAS, 132422776 [HRAS]).
HRAS group activates PIK3CA group and BRAF/RAF1/ARAF.
PIK3CA group is linked to AKT3/AKT2/AKT1 via Phosphatidylinositol-3,4,5-trisphosphate.
AKT3/AKT2/AKT1 activates CHUK/IKBKB/IKBKG and MTOR by phosphorylation.
AKT3/AKT2/AKT1 inhibits BAD by phosphorylation.
CHUK/IKBKB/IKBKG acts indirectly on NFKB1/RELA.
MTOR activates RPS6KB1/RPS6KB2.
MTOR inhibits EIF4EBP1.
BRAF/RAF1/ARAF activates MAP2K1/MAP2K2 by phosphorylation.
MAP2K1/MAP2K2 activates MAPK1/MAPK3 by phosphorylation.
STAT3/132414189 [STAT5A]/132414190 [STAT5B] induces expression of PIM1/132438448 [PIM1] and PIM2.
FLT3 activates PIK3CA group, GRB2 and STAT3/132414189 [STAT5A]/132414190 [STAT5B].
FLT3 inhibits CEBPA and SPI1.
SPI1 has lost its interaction with CD14 and ITGAM.
CEBPA has lost its interaction with PER2.
NRAS activates PIK3CA group and BRAF/RAF1/ARAF.
KRAS activates PIK3CA group and BRAF/RAF1/ARAF.
RUNX1 has lost its interaction with CSF1R, MPO, CSF2 and IL3.
RUNX1/RUNX1T1 inhibits CEBPA and SPI1.
RUNX1/RUNX1T1 induces expression of JUP.
JUP induces expression of CCND1, MYC and PPARD.
JUP binds TCF7/TCF7L2/LEF1.
SPI1 has lost its interaction with CSF1R.
RARA/PML induces expression of CCNA1/CCNA2, JUP, RARA/ZBTB16 and MYC.
RARA/PML inhibits SPI1.
RARA/PML represses expression of CEBPE and BCL2A1.
RARA/ZBTB16 induces expression of CCNA1/CCNA2 and JUP.
RARA/ZBTB16 represses expression of DUSP6.

Genes
PIK3CA (132424916): (RefSeq) phosphatidylinositol 4,5-bisphosphate 3-kinase catalytic subunit alpha isoform [K00922; EC 2.7.1.153]
PIK3CB (132425021): (RefSeq) phosphatidylinositol 4,5-bisphosphate 3-kinase catalytic subunit beta isoform [K00922; EC 2.7.1.153]
PIK3CD (132426919): (RefSeq) phosphatidylinositol 4,5-bisphosphate 3-kinase catalytic subunit delta isoform [K00922; EC 2.7.1.153]
BAD (132430030): Bcl-2-antagonist of cell death [K02158]
BCL2A1 (132420670): hematopoietic Bcl-2-related protein A1 [K02162]
NFKB1 (132425770): nuclear factor NF-kappa-B p105 subunit [K02580]
TCF7 (132423285): transcription factor 7 [K02620]
PER2 (132428264): period circadian protein 2 [K02633]
PIK3R3 (132420358): phosphoinositide-3-kinase regulatory subunit alpha/beta/delta [K02649]
PIK3R2 (132422912): phosphoinositide-3-kinase regulatory subunit alpha/beta/delta [K02649]
PIK3R1 (132423528): phosphoinositide-3-kinase regulatory subunit alpha/beta/delta [K02649]
132422776: GTPase HRas [K02833]
HRAS (132430204): GTPase HRas [K02833]
SOS2 (132420292): son of sevenless [K03099]
132422317: son of sevenless [K03099]
SOS1 (132434967): son of sevenless [K03099]
GRB2 (132414414): growth factor receptor-bound protein 2 [K04364]
BRAF (132431249): (RefSeq) serine/threonine-protein kinase B-raf isoform X1 [K04365; EC 2.7.11.1]
RAF1 (132432526): (RefSeq) RAF proto-oncogene serine/threonine-protein kinase [K04366; EC 2.7.11.1]
MAP2K1 (132420885): (RefSeq) dual specificity mitogen-activated protein kinase kinase 1 [K04368; EC 2.7.12.2]
MAP2K2 (132422634): (RefSeq) dual specificity mitogen-activated protein kinase kinase 2 [K04369; EC 2.7.12.2]
MAPK1 (132436061): (RefSeq) mitogen-activated protein kinase 1 isoform X1 [K04371; EC 2.7.11.24]
MAPK3 (132438124): (RefSeq) mitogen-activated protein kinase 3 [K04371; EC 2.7.11.24]
MYC (132413270): Myc proto-oncogene protein [K04377]
CD14 (132423223): monocyte differentiation antigen CD14 [K04391]
AKT3 (132414392): (RefSeq) RAC-gamma serine/threonine-protein kinase isoform X1 [K04456; EC 2.7.11.1]
AKT2 (132416502): (RefSeq) RAC-beta serine/threonine-protein kinase [K04456; EC 2.7.11.1]
AKT1 (132419946): (RefSeq) RAC-alpha serine/threonine-protein kinase isoform X1 [K04456; EC 2.7.11.1]
CHUK (132439705): (RefSeq) inhibitor of nuclear factor kappa-B kinase subunit alpha isoform X1 [K04467; EC 2.7.11.10]
TCF7L2 (132439596): transcription factor 7-like 2 [K04491]
LEF1 (132425554): lymphoid enhancer-binding factor 1 [K04492]
CCND1 (132430150): G1/S-specific cyclin-D1 [K04503]
PPARD (132432062): peroxisome proliferator-activated receptor delta [K04504]
RPS6KB1 (132414081): (RefSeq) ribosomal protein S6 kinase beta-1 isoform X1 [K04688; EC 2.7.11.1]
RPS6KB2 (132430126): (RefSeq) ribosomal protein S6 kinase beta-2 isoform X1 [K04688; EC 2.7.11.1]
STAT3 (132414788): signal transducer and activator of transcription 3 [K04692]
PIM1 (132432035): (RefSeq) serine/threonine-protein kinase pim-1 isoform X1 [K04702; EC 2.7.11.1]
132438448: LOW QUALITY PROTEIN: serine/threonine-protein kinase pim-1-like [K04702; EC 2.7.11.1]
RELA (132430078): transcription factor p65 [K04735]
IL3 (132422407): interleukin-3 [K04736]
CSF1R (132423154): macrophage colony-stimulating factor 1 receptor [K05090; EC 2.7.10.1]
KIT (132425450): (RefSeq) mast/stem cell growth factor receptor Kit [K05091; EC 2.7.10.1]
FLT3 (132413907): (RefSeq) receptor-type tyrosine-protein kinase FLT3 [K05092; EC 2.7.10.1]
CSF2 (132422104): granulocyte-macrophage colony-stimulating factor [K05427]
ITGAM (132438186): integrin alpha M [K06461]
CCNA1 (132413644): (RefSeq) cyclin-A1 isoform X1 [K06627]
CCNA2 (132426144): (RefSeq) cyclin-A2 [K06627]
MTOR (132427114): (RefSeq) serine/threonine-protein kinase mTOR [K07203; EC 2.7.11.1]
EIF4EBP1 (132417685): eukaryotic translation initiation factor 4E binding protein 1 [K07205]
IKBKB (132417621): (RefSeq) inhibitor of nuclear factor kappa-B kinase subunit beta isoform X1 [K07209; EC 2.7.11.10]
IKBKG (132418542): inhibitor of nuclear factor kappa-B kinase subunit gamma [K07210]
KRAS (132433553): GTPase KRas [K07827]
NRAS (132435506): GTPase NRas [K07828]
RUNX1 (132424565): runt-related transcription factor 1 [K08367]
RARA (132414899): retinoic acid receptor alpha [K08527]
PIM2 (132418653): (RefSeq) serine/threonine-protein kinase pim-2 [K08806; EC 2.7.11.1]
ARAF (132418538): (RefSeq) serine/threonine-protein kinase A-Raf isoform X1 [K08845; EC 2.7.11.1]
CEBPA (132417171): CCAAT/enhancer binding protein (C/EBP), alpha [K09055]
SPI1 (132429197): transcription factor PU.1 [K09438]
CEBPE (132420420): CCAAT/enhancer binding protein (C/EBP), epsilon [K10051]
RUNX1T1 (132413126): CBFA2/RNUX1 translocation partner 1 [K10053]
PML (132420837): E3 SUMO-protein ligase PML [K10054; EC 2.3.2.-]
ZBTB16 (132429523): zinc finger and BTB domain-containing protein 16 [K10055]
JUP (132415295): junction plakoglobin [K10056]
MPO (132415104): (RefSeq) myeloperoxidase [K10789; EC 1.11.2.2]
132414189: signal transducer and activator of transcription 5A [K11223]
132414190: signal transducer and activator of transcription 5B [K11224]
DUSP6 (132433934): (RefSeq) dual specificity protein phosphatase 6 isoform X1 [K21946; EC 3.1.3.16, 3.1.3.48]
